Folate biosynthesis - Thermoanaerobacter wiegelii
KEGG pathway twi00790
Organism: Thermoanaerobacter wiegelii (Prokaryotes > Bacteria > Clostridia > Thermoanaerobacter)
The steps and any description are KEGG's general ones. This genome's genes are matched to them by orthology.
Class: Metabolism > Metabolism of cofactors and vitamins

[PreQ1 biosynthesis, GTP => 7-Aminomethyl-7-deazaguanine (module M00988, partly present)]
Step 1: GTP => Formamidopyrimidine nucleoside triphosphate. GTP + H2O <=> Formamidopyrimidine nucleoside triphosphate (R00428, EC 3.5.4.16). Catalysed by GTP cyclohydrolase IA: Thewi_2312.
Step 2: Formamidopyrimidine nucleoside triphosphate => 2,5-Diaminopyrimidine nucleoside triphosphate. Formamidopyrimidine nucleoside triphosphate + H2O <=> 2,5-Diaminopyrimidine nucleoside triphosphate + Formate (R05046, EC 3.5.4.16). Catalysed by GTP cyclohydrolase IA: Thewi_2312.
Step 3: 2,5-Diaminopyrimidine nucleoside triphosphate <=> 2,5-Diamino-6-(5'-triphosphoryl-3',4'-trihydroxy-2'-oxopentyl)-amino-4-oxopyrimidine (R05048, EC 3.5.4.16). Catalysed by GTP cyclohydrolase IA: Thewi_2312.
Step 4: 2,5-Diamino-6-(5'-triphosphoryl-3',4'-trihydroxy-2'-oxopentyl)-amino-4-oxopyrimidine => 7,8-Dihydroneopterin 3'-triphosphate. 7,8-Dihydroneopterin 3'-triphosphate + H2O <=> 2,5-Diamino-6-(5'-triphosphoryl-3',4'-trihydroxy-2'-oxopentyl)-amino-4-oxopyrimidine (R04639, EC 3.5.4.16). Catalysed by GTP cyclohydrolase IA: Thewi_2312.
Step 5: 7,8-Dihydroneopterin 3'-triphosphate => 6-Carboxy-5,6,7,8-tetrahydropterin. 7,8-Dihydroneopterin 3'-triphosphate + H2O <=> 6-Carboxy-5,6,7,8-tetrahydropterin + Acetaldehyde + Triphosphate (R09959, EC 4.1.2.50). Catalysed by 6-pyruvoyltetrahydropterin/6-carboxytetrahydropterin synthase: Thewi_2309.
Step 6: 6-Carboxy-5,6,7,8-tetrahydropterin => 7-Carboxy-7-carbaguanine. Reaction R10002. No gene is listed for this step.
Step 7: 7-Carboxy-7-carbaguanine => 7-Cyano-7-carbaguanine. Reaction R09978. No gene is listed for this step.
Step 8: 7-Cyano-7-carbaguanine => 7-Aminomethyl-7-carbaguanine. 7-Aminomethyl-7-carbaguanine + 2 NADP+ <=> 7-Cyano-7-carbaguanine + 2 NADPH + 2 H+ (R07605, EC 1.7.1.13). Catalysed by 7-cyano-7-deazaguanine reductase: Thewi_0998.

[Further reactions]
* 6-(Hydroxymethyl)-7,8-dihydropterin => 6-Hydroxymethyl-7,8-dihydropterin diphosphate. ATP + 6-(Hydroxymethyl)-7,8-dihydropterin <=> AMP + 6-Hydroxymethyl-7,8-dihydropterin diphosphate (R03503, EC 2.7.6.3). Catalysed by 2-amino-4-hydroxy-6-hydroxymethyldihydropteridine diphosphokinase: Thewi_2310.
* 6-(Hydroxymethyl)-7,8-dihydropterin => Dihydropteroate. 6-(Hydroxymethyl)-7,8-dihydropterin + 4-Aminobenzoate <=> Dihydropteroate + H2O (R03066, EC 2.5.1.15). Catalysed by dihydropteroate synthase: Thewi_2311.
* 6-Hydroxymethyl-7,8-dihydropterin diphosphate => Dihydropteroate. 6-Hydroxymethyl-7,8-dihydropterin diphosphate + 4-Aminobenzoate <=> Diphosphate + Dihydropteroate (R03067, EC 2.5.1.15). Catalysed by dihydropteroate synthase: Thewi_2311.
* Dihydropteroate => Dihydrofolate. ATP + Dihydropteroate + L-Glutamate <=> ADP + Orthophosphate + Dihydrofolate (R02237, EC 6.3.2.12, 6.3.2.17). Catalysed by dihydrofolate synthase / folylpolyglutamate synthase: Thewi_0889.
* GTP => 2,5-Diamino-6-(5-phospho-D-ribosylamino)pyrimidin-4(3H)-one. GTP + 4 H2O <=> Formate + 2,5-Diamino-6-(5-phospho-D-ribosylamino)pyrimidin-4(3H)-one + 2 Orthophosphate (R00425, EC 3.5.4.25). Catalysed by 3,4-dihydroxy 2-butanone 4-phosphate synthase / GTP cyclohydrolase II: Thewi_0023.
* 7,8-Dihydroneopterin 3'-triphosphate => 6-Pyruvoyltetrahydropterin. 7,8-Dihydroneopterin 3'-triphosphate <=> 6-Pyruvoyltetrahydropterin + Triphosphate (R04286, EC 4.2.3.12). Catalysed by 6-pyruvoyltetrahydropterin/6-carboxytetrahydropterin synthase: Thewi_2309.
* 4-(beta-D-Ribofuranosyl)aniline 5'-phosphate + 6-Hydroxymethyl-7,8-dihydropterin diphosphate => N-[(7,8-Dihydropterin-6-yl)methyl]-4-(beta-D-ribofuranosyl)aniline 5'-phosphate. 6-Hydroxymethyl-7,8-dihydropterin diphosphate + 4-(beta-D-Ribofuranosyl)aniline 5'-phosphate <=> N-[(7,8-Dihydropterin-6-yl)methyl]-4-(beta-D-ribofuranosyl)aniline 5'-phosphate + Diphosphate (R10339, EC 2.5.1.105). Catalysed by 7,8-dihydropterin-6-yl-methyl-4-(beta-D-ribofuranosyl)aminobenzene 5'-phosphate synthase: Thewi_1844.
* Tetrahydrofolate <=> THF-L-glutamate. ATP + Tetrahydrofolate + L-Glutamate <=> ADP + Orthophosphate + THF-L-glutamate (R00942, EC 6.3.2.17). Catalysed by dihydrofolate synthase / folylpolyglutamate synthase: Thewi_0889.
* THF-polyglutamate <=> THF-polyglutamate. ATP + THF-polyglutamate(n) + L-Glutamate <=> ADP + Orthophosphate + THF-polyglutamate(n+1) (R04241, EC 6.3.2.17). Catalysed by dihydrofolate synthase / folylpolyglutamate synthase: Thewi_0889.

[Other genes on the map]
* Thewi_0388: molybdenum cofactor biosynthesis protein
* Thewi_0389: molybdenum cofactor biosynthesis protein
